Organism: Rhizobium vallis. Proteins placed by automatic annotation (unreviewed entries).

Sub-pathway: L-homocysteine from O-succinyl-L-homoserine
Step 1 of 1. Genes: metZ (EFQ99_05220, A0A432PTZ6)
  O-succinyl-L-homoserine + hydrogen sulfide = L-homocysteine + succinate [RHEA:27826]

Sub-pathway: L-homoserine from L-aspartate
Step 1 of 3: aspartate kinase (EC 2.7.2.4). Genes: EFQ99_15495 (A0A3S0SBF6)
  L-aspartate + ATP = 4-phospho-L-aspartate + ADP [RHEA:23776]
Step 2 of 3: aspartate-semialdehyde dehydrogenase (EC 1.2.1.11). Genes: asd (EFQ99_13640, A0A3S0SAX4)
  L-aspartate 4-semialdehyde + phosphate + NADP(+) = 4-phospho-L-aspartate + NADPH + H(+) [RHEA:24284]

Sub-pathway: L-methionine from L-homocysteine (MetH route)
Step 1 of 1: methionine synthase (EC 2.1.1.13). Genes: EFQ99_15650 (A0A3S0SPN0)
  (6S)-5-methyl-5,6,7,8-tetrahydrofolate + L-homocysteine = (6S)-5,6,7,8-tetrahydrofolate + L-methionine [RHEA:11172]

Sub-pathway: O-acetyl-L-homoserine from L-homoserine
Step 1 of 1: homoserine O-acetyltransferase (EC 2.3.1.31). Genes: metAA (EFQ99_14130, A0A432PLR2)
  L-homoserine + acetyl-CoA = O-acetyl-L-homoserine + CoA [RHEA:13701]

Not placed at a step:
Other members. Genes: EFQ99_18695 (A0A3S0SQ07), EFQ99_10660 (A0A432PMI0)

Pathway: L-methionine biosynthesis via de novo pathway (amino-acid biosynthesis) in Rhizobium vallis.
